# Cationic antimicrobial peptide (CAMP) resistance - Lysobacter soli
KEGG pathway lsol01503
Organism: Lysobacter soli (Prokaryotes > Bacteria > other Gammaproteobacteria > Lysobacter)
Projected from a reference pathway through KEGG orthologs, so not all of it need apply to this organism.
Class: Human Diseases > Drug resistance: antimicrobial

Interactions and regulation (reference wiring, genes placed by orthology)
C18G peptide activates GOY17_03075 [phoQ].
GOY17_03075 [phoQ] activates GOY17_03070 [phoP].
GOY17_16690 [acrA]/GOY17_15695 [acrA]/GOY17_08035 [acrA] binds GOY17_16685 [acrB]/GOY17_15690 [acrB].
The complex of GOY17_16690 [acrA]/GOY17_15695 [acrA]/GOY17_08035 [acrA] + GOY17_16685 [acrB]/GOY17_15690 [acrB] binds GOY17_16325 [tolC].
lpxA activates KDO2-lipid A.

Genes
GOY17_03075: two-component sensor histidine kinase [K07637; EC 2.7.13.3]
GOY17_03070: response regulator [K07660]
GOY17_07245: phosphoethanolamine--lipid A transferase [K03760; EC 2.7.8.43]
GOY17_06970: hypothetical protein [K06079]
GOY17_06855: AMIN domain-containing protein [K01448; EC 3.5.1.28]
GOY17_12555: Do family serine endopeptidase [K04771; EC 3.4.21.107]
GOY17_17540: thioredoxin domain-containing protein [K03673; EC 1.8.4.15]
GOY17_17545: thioredoxin domain-containing protein [K03673; EC 1.8.4.15]
GOY17_16690: efflux RND transporter periplasmic adaptor subunit [K03585]
GOY17_15695: efflux RND transporter periplasmic adaptor subunit [K03585]
GOY17_08035: efflux RND transporter periplasmic adaptor subunit [K03585]
GOY17_16685: multidrug efflux RND transporter permease subunit [K18138]
GOY17_15690: MMPL family transporter [K18138]
GOY17_16325: TolC family outer membrane protein [K12340]
lpxA (GOY17_06045): acyl-ACP--UDP-N-acetylglucosamine O-acyltransferase [K00677; EC 2.3.1.129]
